Carbohydrate metabolism > oligosaccharide metabolism > galactinol synthase
Ananas comosus, MapMan bin assignment (PLAZA 5.0)

Identifier: 3.4.1
Parent bin: Carbohydrate metabolism > oligosaccharide metabolism

Genes assigned to this bin (4):
Aco002583, Aco005386, Aco031251, LOC109723658
